Lanosterol biosynthesis in Nyssa sinensis

Class: Terpene metabolism. Proteins placed by automatic annotation (unreviewed entries).

Sub-pathway: lanosterol from farnesyl diphosphate
Step 1 of 3: squalene synthase (EC 2.5.1.21). Genes: F0562_028528 (A0A5J5B0H1)
  2 (2E,6E)-farnesyl diphosphate + NADPH + H(+) = squalene + 2 diphosphate + NADP(+) [RHEA:32295]
  2 (2E,6E)-farnesyl diphosphate + NADH + H(+) = squalene + 2 diphosphate + NAD(+) [RHEA:32299]
Step 1 of 3: squalene synthase (EC 2.5.1.21). Genes: F0562_028531 (A0A5J5AYH5)
  2 (2E,6E)-farnesyl diphosphate + NADH + H(+) = squalene + 2 diphosphate + NAD(+) [RHEA:32299]
  2 (2E,6E)-farnesyl diphosphate + NADPH + H(+) = squalene + 2 diphosphate + NADP(+) [RHEA:32295]
  presqualene diphosphate + NADH + H(+) = squalene + diphosphate + NAD(+) [RHEA:22228]
  2 (2E,6E)-farnesyl diphosphate = presqualene diphosphate + diphosphate [RHEA:22672]
  presqualene diphosphate + NADPH + H(+) = squalene + diphosphate + NADP(+) [RHEA:22232]
Step 2 of 3: squalene monooxygenase (EC 1.14.14.17). Genes: F0562_018110 (A0A5J4Z8R3), F0562_035788 (A0A5J5ABX7), F0562_006122 (A0A5J5AKD4), F0562_006241 (A0A5J5AP56), F0562_028797 (A0A5J5B0W7), F0562_028796 (A0A5J5B143), F0562_028798 (A0A5J5B1B3), F0562_028794 (A0A5J5B285), F0562_028795 (A0A5J5B3E3), F0562_027918 (A0A5J5B697), F0562_025290 (A0A5J5BHQ0), F0562_020836 (A0A5J5BR94), F0562_020834 (A0A5J5BRV6), F0562_020835 (A0A5J5BSM6), F0562_020832 (A0A5J5BSR6), F0562_020833 (A0A5J5BVB8), F0562_002651 (A0A5J5BWY1), F0562_001573 (A0A5J5C422), F0562_001574 (A0A5J5C7E3), F0562_001576 (A0A5J5C7K1), F0562_001575 (A0A5J5C8F8)
  squalene + reduced [NADPH--hemoprotein reductase] + O2 = (S)-2,3-epoxysqualene + oxidized [NADPH--hemoprotein reductase] + H2O + H(+) [RHEA:25282]
